GDP-L-fucose biosynthesis via de novo pathway in Natrinema halophilum

Class: Nucleotide-sugar biosynthesis. Proteins placed by automatic annotation (unreviewed entries).

Sub-pathway: GDP-L-fucose from GDP-alpha-D-mannose
Step 2 of 2: GDP-L-fucose synthase (EC 1.1.1.271). Genes: fcl (HYG82_08640, A0A7D5GKR6)
  GDP-beta-L-fucose + NADP(+) = GDP-4-dehydro-alpha-D-rhamnose + NADPH + H(+) [RHEA:18885]
